MapMan bin: Chromatin organisation > nucleosome remodeling > other chromatin remodeling activities > SMARCAL1-like group > chromatin remodeling factor (SMARCAL1)
Species: Triticum turgidum
Database: MapMan bin assignment (PLAZA 5.0)
Identifier: 12.4.8.4.1
Parent bin: Chromatin organisation > nucleosome remodeling > other chromatin remodeling activities > SMARCAL1-like group

Genes assigned to this bin (4):
TRITD2Bv1G059260, TRITD2Av1G061710, TRITD2Bv1G072520, TRITD2Av1G044710
